AMP biosynthesis via de novo pathway in Fructobacillus durionis

Class: Purine metabolism. Proteins placed by automatic annotation (unreviewed entries).

Sub-pathway: AMP from IMP
Step 1 of 2: adenylosuccinate synthase (EC 6.3.4.4). Genes: purA (SAMN05660453_0465, A0A1I1EKV2)
  IMP + L-aspartate + GTP = N(6)-(1,2-dicarboxyethyl)-AMP + GDP + phosphate + 2 H(+) [RHEA:15753]
Step 2 of 2: adenylosuccinate lyase (EC 4.3.2.2). Genes: SAMN05660453_0466 (A0A1I1EG80)
  N(6)-(1,2-dicarboxyethyl)-AMP = fumarate + AMP [RHEA:16853]
  (2S)-2-[5-amino-1-(5-phospho-beta-D-ribosyl)imidazole-4-carboxamido]succinate = 5-amino-1-(5-phospho-beta-D-ribosyl)imidazole-4-carboxamide + fumarate [RHEA:23920]
